Pathway: Ascorbate and aldarate metabolism - Haloarcula hispanica N601
KEGG pathway hhn00053
Organism: Haloarcula hispanica N601 (Prokaryotes > Archaea > Methanobacteriota > Haloarcula)
The steps and any description are KEGG's general ones. This genome's genes are matched to them by orthology.
Class: Metabolism > Carbohydrate metabolism

[Reactions]
  UDP-glucose => UDP-glucuronate. UDP-glucose + H2O + 2 NAD+ <=> UDP-glucuronate + 2 NADH + 2 H+ (R00286, EC 1.1.1.22). Catalysed by UDPglucose 6-dehydrogenase: HISP_02530.
  D-Glucuronolactone <=> D-Glucarate. D-Glucuronolactone + NAD+ + 2 H2O <=> D-Glucarate + NADH + H+ (R02957, EC 1.2.1.3). Catalysed by aldehyde dehydrogenase (NAD+): HISP_04880, HISP_14760, HISP_12640, HISP_17025.
  2,5-Dioxopentanoate <=> 2-Oxoglutarate. 2,5-Dioxopentanoate + NADP+ + H2O <=> 2-Oxoglutarate + NADPH + H+ (R00264, EC 1.2.1.26, 1.2.1.3). Catalysed by aldehyde dehydrogenase (NAD+): HISP_04880, HISP_14760, HISP_12640, HISP_17025; 2,5-dioxopentanoate dehydrogenase: HISP_01545.
  2-Dehydro-3-deoxy-D-xylonate <=> 2,5-Dioxopentanoate. 2-Dehydro-3-deoxy-D-xylonate <=> 2,5-Dioxopentanoate + H2O (R09186, EC 4.2.1.141). Catalysed by 2-dehydro-3-deoxy-D-arabinonate dehydratase: HISP_09825.
